# Protein modification > glycosylation > N-linked glycosylation > dolichol-phosphate-linked oligosaccharide precursor assembly > ALG13-ALG14 UDP-N-acetylglucosamine transferase heterodimer

Organism: Marchantia polymorpha
Source: MapMan bin assignment (MapMan store resource 538)

Protein modification > glycosylation > N-linked glycosylation > dolichol-phosphate-linked oligosaccharide precursor assembly > ALG13-ALG14 UDP-N-acetylglucosamine transferase heterodimer > catalytic component ALG13 (1):
mapoly0013s0083

Protein modification > glycosylation > N-linked glycosylation > dolichol-phosphate-linked oligosaccharide precursor assembly > ALG13-ALG14 UDP-N-acetylglucosamine transferase heterodimer > membrane-anchor component ALG14 (1):
mapoly0083s0035

Identifier: 18.1.1.4.2
Parent bin: Protein modification > glycosylation > N-linked glycosylation > dolichol-phosphate-linked oligosaccharide precursor assembly
Child terms with annotated genes: Protein modification > glycosylation > N-linked glycosylation > dolichol-phosphate-linked oligosaccharide precursor assembly > ALG13-ALG14 UDP-N-acetylglucosamine transferase heterodimer > catalytic component ALG13 (1); Protein modification > glycosylation > N-linked glycosylation > dolichol-phosphate-linked oligosaccharide precursor assembly > ALG13-ALG14 UDP-N-acetylglucosamine transferase heterodimer > membrane-anchor component ALG14 (1)
